Glycolysis in Polynucleobacter aenigmaticus

Class: Carbohydrate degradation. Proteins placed by automatic annotation (unreviewed entries).

Sub-pathway: D-glyceraldehyde 3-phosphate and glycerone phosphate from D-glucose
Step 2 of 4: glucose-6-phosphate isomerase (EC 5.3.1.9). Genes: pgi (CBI30_10825, A0A254PR41), pgi (CBI30_07675, A0A254Q378)
  alpha-D-glucose 6-phosphate = beta-D-fructose 6-phosphate [RHEA:11816]
Step 4 of 4: fructose-bisphosphate aldolase (EC 4.1.2.13). Genes: CBI30_03995 (A0A254PZL5)
  beta-D-fructose 1,6-bisphosphate = D-glyceraldehyde 3-phosphate + dihydroxyacetone phosphate [RHEA:14729]

Sub-pathway: D-glyceraldehyde 3-phosphate from glycerone phosphate
Step 1 of 1: triose-phosphate isomerase (EC 5.3.1.1). Genes: tpiA (CBI30_08065, A0A254Q3E7)
  D-glyceraldehyde 3-phosphate = dihydroxyacetone phosphate [RHEA:18585]

Sub-pathway: pyruvate from D-glyceraldehyde 3-phosphate
Step 2 of 5: phosphoglycerate kinase (EC 2.7.2.3). Genes: pgk (CBI30_04005, A0A254PZP9)
  (2R)-3-phosphoglycerate + ATP = (2R)-3-phospho-glyceroyl phosphate + ADP [RHEA:14801]
Step 3 of 5: phosphoglycerate mutase (2,3-diphosphoglycerate-dependent) (EC 5.4.2.11); phosphoglycerate mutase (2,3-diphosphoglycerate-independent) (EC 5.4.2.12). Genes: gpmA (CBI30_01175, A0A254QA69)
  (2R)-2-phosphoglycerate = (2R)-3-phosphoglycerate [RHEA:15901]
Step 4 of 5: phosphopyruvate hydratase (EC 4.2.1.11). Genes: eno (CBI30_07025, A0A254PYW2)
  (2R)-2-phosphoglycerate = phosphoenolpyruvate + H2O [RHEA:10164]
Step 5 of 5: pyruvate kinase (EC 2.7.1.40). Genes: CBI30_04000 (A0A254Q0E5)
  pyruvate + ATP = phosphoenolpyruvate + ADP + H(+) [RHEA:18157]
